SELPLG
Organism: Gallus gallus

Ligands in cell-cell communication lists:
- VSIR: listed by ConnectomeDB2025; inferred from the human pair; PMID 31645726